Organism: Oropetium thomaeum
Source: MapMan bin assignment (PLAZA 5.0)

Genes assigned to this bin (1):
- Ot_Chr1_g11260

MapMan bin: Cellular respiration > oxidative phosphorylation > NADH dehydrogenase complex > non-core modules > component CAL
Identifier: 2.4.1.4.11
Parent bin: Cellular respiration > oxidative phosphorylation > NADH dehydrogenase complex > non-core modules
